Vesicle trafficking > endomembrane trafficking > protein recycling > ubiquitylated cargo adaptors > TOM associated protein
Ostreococcus lucimarinus, MapMan bin assignment (Mercator4 X4, Ensembl Plants 39)

Identifier: 22.6.5.1.1
Parent bin: Vesicle trafficking > endomembrane trafficking > protein recycling > ubiquitylated cargo adaptors

Genes assigned to this bin (1):
- OSTLU_24632 (hypothetical protein)
